EMBL GEMs Fructobacillus fructosus KCTC 3544 DSM 20349: genome-scale metabolic model of Fructobacillus fructosus KCTC 3544 DSM 20349
Built automatically with CarveMe from the RefSeq genome (Machado et al. 2018, PMID 30192979).

The model has 773 reactions, 608 metabolites and 292 genes. Metabolites by compartment: cytosol 432, extracellular space 106, periplasm 70.
The model file names no subsystems; reactions are grouped by the subsystem or pathway that their identifiers have in BiGG, VMH, KEGG or MetaCyc, so a group may be only a fragment of its pathway.

Subsystems (reactions, genes):
- Exchange and demand reactions: 105, 0
- Cell Envelope Biosynthesis: 84, 23
- Nucleotide Salvage Pathway: 56, 29
- Transport: 55, 50
- Glycerophospholipid metabolism: 43, 6
- Cofactor and Prosthetic Group Biosynthesis: 41, 23
- Transport, extracellular: 39, 18
- Transport, Inner Membrane: 31, 10
- Alternate Carbon Metabolism: 31, 16
- Transport, Outer Membrane Porin: 22, 0
- Purine and Pyrimidine Biosynthesis: 18, 13
- Tyrosine, Tryptophan, and Phenylalanine Metabolism: 18, 14
- Methionine Metabolism: 17, 6
- Glycolysis / Gluconeogenesis: 14, 13
- Threonine and Lysine Metabolism: 12, 12
- Folate Metabolism: 10, 7
- Valine, leucine, and isoleucine metabolism: 9, 2
- Arginine and proline metabolism: 9, 7
- Inorganic Ion Transport and Metabolism: 9, 4
- Glycine and Serine Metabolism: 9, 6
- Pyruvate metabolism: 8, 6
- Reactions with no subsystem: 8, 4
- Membrane Lipid Metabolism: 7, 5
- Amino acids and related molecules: 7, 5
- Nucleotides and nucleic acids: 6, 2
- Sterol Biosynthesis: 6, 3
- Pentose phosphate pathway: 6, 8
- Cysteine Metabolism: 5, 3
- Murein Recycling: 5, 1
- Oxidative Phosphorylation: 5, 5
- Carbohydrates and related molecules: 4, 3
- Vitamins and Cofactor Biosynthesis: 4, 2
- NAD Metabolism: 4, 2
- Nucleotide Metabolism: 3, 3
- Alanine and Aspartate Metabolism: 3, 3
- Butanoate metabolism: 3, 1
- Pyrimidine metabolism: 3, 2
- Fatty Acid Metabolism: 3, 0
- Glycine, serine, alanine, and threonine metabolism: 3, 2
- Murein Biosynthesis: 3, 3
- Anaplerotic Reactions: 3, 4
- Transport, Outer Membrane: 2, 0
- Methylglyoxal Metabolism: 2, 2
- ATP-driven transport: 2, 4
- Aromatic Compound degradation: 2, 0
- Glycine, serine and threonine metabolism: 2, 0
- Secondary transporters: 2, 0
- Glyoxylate Metabolism: 2, 1
- Mannitol Metabolism: 2, 1
- Biomass and maintenance functions: 2, 3
- Amino Acid Metabolism: 2, 1
- Aminosugars metabolism: 1, 0
- Carbohydrate Metabolism: 1, 1
- Nucleotides: 1, 1
- Purine metabolism: 1, 0
- IMP Biosynthesis: 1, 0
- Stickland Reaction: 1, 0
- Redox Metabolism: 1, 0
- Phenylalanine, tyrosine and tryptophan biosynthesis: 1, 2
- Citric Acid Cycle: 1, 3
- Glycerolipid metabolism: 1, 1
- Energy Metabolism: 1, 0
- Glutamate metabolism: 1, 1
- Glyoxylate and dicarboxylate metabolism: 1, 0
- Other: 1, 0
- Sulfur metabolism: 1, 0
- Histidine metabolism: 1, 2
- Pyridoxine Metabolism: 1, 0
- Fructose and mannose metabolism: 1, 1
- Glycogen and sucrose metabolism: 1, 0
- Alanine, aspartate and glutamate metabolism: 1, 0
- Thiamine metabolism: 1, 1
- Tryptophan metabolism: 1, 1

Biomass reaction Biomass reaction: 0.000215957 10-Formyltetrahydrofolate + 0.497466 L-Alanine + 0.000215957 S-Adenosyl-L-methionine + 0.286451 L-Arginine + 0.233442 L-Asparagine + 0.233442 L-Aspartate + 52.4155 ATP + 0.00504062 Calcium + 0.00504062 Chloride + 0.000557809 Coenzyme A + 9.68419e-05 Co2+ + 0.129292 CTP + 0.000686609 Cu2+ + 0.0886878 L-Cysteine + 0.0253397 DATP + 0.0261638 DCTP + 0.0261638 DGTP + 0.0253397 DTTP + 0.000215957 Flavin adenine dinucleotide oxidized + 0.00650293 Fe2+ + 0.00756142 Fe3+ + 0.254849 L-Glutamine + 0.254849 L-Glutamate + 0.59329 Glycine + 0.208303 GTP + 47.0666 H2O + 0.0917461 L-Histidine + 0.281354 L-Isoleucine + 0.189029 Potassium + 0.436303 L-Leucine + 0.332324 L-Lysine + 0.148832 L-Methionine + 0.00840103 Magnesium + 0.000215957 5,10-Methylenetetrahydrofolate + 0.000669178 Mn2+ + 9.68419e-05 Menaquinol 8 + 0.00177318 Nicotinamide adenine dinucleotide + 0.000432883 Nicotinamide adenine dinucleotide phosphate + 0.179414 L-Phenylalanine + 0.214074 L-Proline + 0.000215957 Pyridoxal 5'-phosphate + 0.000215957 Riboflavin + 0.208977 L-Serine + 0.004201 Sulfate + 0.000215957 5,6,7,8-Tetrahydrofolate + 0.000215957 Thiamine diphosphate + 0.245675 L-Threonine + 0.0550478 L-Tryptophan + 0.133541 L-Tyrosine + 0.0968419 Undecaprenyl-diphospho-N-acetylmuramoyl-(N-acetylglucosamine)-L-ala-D-glu-meso-2,6-diaminopimeloyl-D-ala-D-ala + 0.139553 UTP + 0.409798 L-Valine + 0.000330231 Zinc => 52.2462 ADP + 52.2462 H+ + 52.242 Phosphate + 0.749462 Diphosphate